Peptidoglycan biosynthesis - Sorangium sp. So ce836
KEGG pathway sorg00550
Organism: Sorangium sp. So ce836 (Prokaryotes > Bacteria > Myxococcota > Sorangium)
The steps and any description are KEGG's general ones. This genome's genes are matched to them by orthology.
Only part of this genome's gene assignments is listed here.
Class: Metabolism > Glycan biosynthesis and metabolism

## Reactions
  UDP-N-acetyl-alpha-D-glucosamine => UDP-N-acetyl-3-(1-carboxyvinyl)-D-glucosamine. Phosphoenolpyruvate + UDP-N-acetyl-alpha-D-glucosamine <=> UDP-N-acetyl-3-(1-carboxyvinyl)-D-glucosamine + Orthophosphate (R00660, EC 2.5.1.7). Catalysed by UDP-N-acetylglucosamine 1-carboxyvinyltransferase: murA (NQZ70_10487).
  UDP-N-acetylmuramoyl-L-alanine => UDP-N-acetylmuramoyl-L-alanyl-D-glutamate. ATP + UDP-N-acetylmuramoyl-L-alanine + D-Glutamate <=> ADP + Orthophosphate + UDP-N-acetylmuramoyl-L-alanyl-D-glutamate (R02783, EC 6.3.2.9). Catalysed by UDP-N-acetylmuramoylalanine--D-glutamate ligase: murD (NQZ70_02156).
  UDP-N-acetylmuramoyl-L-alanyl-gamma-D-glutamyl-L-lysine + D-Alanyl-D-alanine => UDPMurNAc(oyl-L-Ala-D-gamma-Glu-L-Lys-D-Ala-D-Ala). ATP + UDP-N-acetylmuramoyl-L-alanyl-gamma-D-glutamyl-L-lysine + D-Alanyl-D-alanine <=> ADP + Orthophosphate + UDPMurNAc(oyl-L-Ala-D-gamma-Glu-L-Lys-D-Ala-D-Ala) (R04573, EC 6.3.2.10). Catalysed by UDP-N-acetylmuramoyl-tripeptide--D-alanyl-D-alanine ligase: murF (NQZ70_08784).
  UDPMurNAc(oyl-L-Ala-D-gamma-Glu-L-Lys-D-Ala-D-Ala) + di-trans,poly-cis-Undecaprenyl phosphate => MurAc(oyl-L-Ala-D-gamma-Glu-L-Lys-D-Ala-D-Ala)-diphospho-undecaprenol. UDPMurNAc(oyl-L-Ala-D-gamma-Glu-L-Lys-D-Ala-D-Ala) + di-trans,poly-cis-Undecaprenyl phosphate <=> UMP + MurAc(oyl-L-Ala-D-gamma-Glu-L-Lys-D-Ala-D-Ala)-diphospho-undecaprenol (R05629, EC 2.7.8.13). Catalysed by phospho-N-acetylmuramoyl-pentapeptide-transferase: mraY (NQZ70_02155).
  MurAc(oyl-L-Ala-D-gamma-Glu-L-Lys-D-Ala-D-Ala)-diphospho-undecaprenol => Undecaprenyl-diphospho-N-acetylmuramoyl-(N-acetylglucosamine)-L-alanyl-gamma-D-glutamyl-L-lysyl-D-alanyl-D-alanine. MurAc(oyl-L-Ala-D-gamma-Glu-L-Lys-D-Ala-D-Ala)-diphospho-undecaprenol + UDP-N-acetyl-alpha-D-glucosamine <=> Undecaprenyl-diphospho-N-acetylmuramoyl-(N-acetylglucosamine)-L-alanyl-gamma-D-glutamyl-L-lysyl-D-alanyl-D-alanine + UDP (R05662, EC 2.4.1.227). Catalysed by UDP-N-acetylglucosamine--N-acetylmuramyl-(pentapeptide) pyrophosphoryl-undecaprenol N-acetylglucosamine transferase: murG (NQZ70_02159).
  UDP-N-acetylmuramoyl-L-alanyl-D-glutamate => UDP-N-acetylmuramoyl-L-alanyl-gamma-D-glutamyl-meso-2,6-diaminopimelate. ATP + UDP-N-acetylmuramoyl-L-alanyl-D-glutamate + meso-2,6-Diaminoheptanedioate <=> ADP + Orthophosphate + UDP-N-acetylmuramoyl-L-alanyl-gamma-D-glutamyl-meso-2,6-diaminopimelate (R02788, EC 6.3.2.13). Catalysed by UDP-N-acetylmuramoyl-L-alanyl-D-glutamate--2,6-diaminopimelate ligase: murE (NQZ70_02154).
  UDP-N-acetylmuramoyl-L-alanyl-gamma-D-glutamyl-meso-2,6-diaminopimelate + D-Alanyl-D-alanine => UDP-N-acetylmuramoyl-L-alanyl-D-glutamyl-6-carboxy-L-lysyl-D-alanyl-D-alanine. ATP + UDP-N-acetylmuramoyl-L-alanyl-gamma-D-glutamyl-meso-2,6-diaminopimelate + D-Alanyl-D-alanine <=> ADP + Orthophosphate + UDP-N-acetylmuramoyl-L-alanyl-D-glutamyl-6-carboxy-L-lysyl-D-alanyl-D-alanine (R04617, EC 6.3.2.10). Catalysed by UDP-N-acetylmuramoyl-tripeptide--D-alanyl-D-alanine ligase: murF.
  UDP-N-acetylmuramoyl-L-alanyl-D-glutamyl-6-carboxy-L-lysyl-D-alanyl-D-alanine + di-trans,poly-cis-Undecaprenyl phosphate => Undecaprenyl-diphospho-N-acetylmuramoyl-L-alanyl-D-glutamyl-meso-2,6-diaminopimeloyl-D-alanyl-D-alanine. UDP-N-acetylmuramoyl-L-alanyl-D-glutamyl-6-carboxy-L-lysyl-D-alanyl-D-alanine + di-trans,poly-cis-Undecaprenyl phosphate <=> UMP + Undecaprenyl-diphospho-N-acetylmuramoyl-L-alanyl-D-glutamyl-meso-2,6-diaminopimeloyl-D-alanyl-D-alanine (R05630, EC 2.7.8.13). Catalysed by phospho-N-acetylmuramoyl-pentapeptide-transferase: mraY.
  Undecaprenyl-diphospho-N-acetylmuramoyl-L-alanyl-D-glutamyl-meso-2,6-diaminopimeloyl-D-alanyl-D-alanine => Undecaprenyl-diphospho-N-acetylmuramoyl-(N-acetylglucosamine)-L-alanyl-D-glutamyl-meso-2,6-diaminopimeloyl-D-alanyl-D-alanine. Undecaprenyl-diphospho-N-acetylmuramoyl-L-alanyl-D-glutamyl-meso-2,6-diaminopimeloyl-D-alanyl-D-alanine + UDP-N-acetyl-alpha-D-glucosamine <=> Undecaprenyl-diphospho-N-acetylmuramoyl-(N-acetylglucosamine)-L-alanyl-D-glutamyl-meso-2,6-diaminopimeloyl-D-alanyl-D-alanine + UDP (R05032, EC 2.4.1.227). Catalysed by UDP-N-acetylglucosamine--N-acetylmuramyl-(pentapeptide) pyrophosphoryl-undecaprenol N-acetylglucosamine transferase: murG.
  D-Alanine <=> D-Alanyl-D-alanine. ATP + 2 D-Alanine <=> ADP + Orthophosphate + D-Alanyl-D-alanine (R01150, EC 6.3.2.4). Catalysed by D-alanine-D-alanine ligase: ddlA (NQZ70_00831), ddl_2 (NQZ70_01925), ddl_3 (NQZ70_03544), ddl_5 (NQZ70_08202).
  trans,trans-Farnesyl diphosphate => di-trans,poly-cis-Undecaprenyl diphosphate. trans,trans-Farnesyl diphosphate + 8 Isopentenyl diphosphate <=> di-trans,poly-cis-Undecaprenyl diphosphate + 8 Diphosphate (R06447, EC 2.5.1.31). Catalysed by undecaprenyl diphosphate synthase: uppS_1 (NQZ70_03183), uppS_2 (NQZ70_07673).
  di-trans,poly-cis-Undecaprenyl diphosphate => di-trans,poly-cis-Undecaprenyl phosphate. di-trans,poly-cis-Undecaprenyl diphosphate + H2O <=> di-trans,poly-cis-Undecaprenyl phosphate + Orthophosphate (R05627, EC 3.6.1.27). Catalysed by undecaprenyl-diphosphatase: uppP_1 (NQZ70_07445), uppP_2 (NQZ70_10445).

## Other genes on the map
  ftsI (NQZ70_02153): cell division protein FtsI (penicillin-binding protein 3) [K03587; EC 3.4.16.4]
  ftsW (NQZ70_02157): peptidoglycan glycosyltransferase [K03588; EC 2.4.99.28]
  mrcA_1 (NQZ70_00040): penicillin-binding protein 1A [K05366; EC 2.4.99.28, 3.4.16.4]
  mrcA_2 (NQZ70_00576): penicillin-binding protein 1A [K05366; EC 2.4.99.28, 3.4.16.4]
  mrdA_1 (NQZ70_03033): penicillin-binding protein 2 [K05515; EC 3.4.16.4]
  mrdB (NQZ70_03034): peptidoglycan glycosyltransferase [K05837; EC 2.4.99.28]
